Cysteine Metabolism in Ferrithrix thermotolerans DSM 19514
Subsystem of EMBL GEMs Ferrithrix thermotolerans DSM 19514, a genome-scale metabolic model of Ferrithrix thermotolerans DSM 19514. It holds 9 reactions and 7 genes.
The model file names no subsystems; reactions are grouped by the subsystem or pathway that their identifiers have in BiGG, VMH, KEGG or MetaCyc, so a group may be only a fragment of its pathway.

1. Alanyl aminopeptidase (cys-gly), EC 3.4.13.18
   Cys-Gly + H2O → L-Cysteine + Glycine  (cytosol)
   Genes: WP_072789976.1 or WP_072792344.1

2. Cysteine synthase  Thiosulfate, EC 2.5.1.47, 2.5.1.49, 4.2.99.8
   O-Acetyl-L-serine + Reduced thioredoxin + Thiosulfate ⇌ Acetate + L-Cysteine + H+ + Sulfite + Oxidized thioredoxin  (cytosol)
   Genes: WP_084660039.1

3. 3',5'-bisphosphate nucleotidase, EC 3.1.3.7
   H2O + Adenosine 3',5'-bisphosphate → AMP + Phosphate  (cytosol)

4. Sulfate adenyltransferase, EC 2.7.7.4
   ATP + GTP + H2O + Sulfate → Adenosine 5'-phosphosulfate + GDP + Phosphate + Diphosphate  (cytosol)
   Genes: WP_072788124.1

5. Adenylyl-sulfate kinase, EC 2.7.1.25
   Adenosine 5'-phosphosulfate + ATP → ADP + H+ + 3'-Phosphoadenylyl sulfate  (cytosol)

6. Serine O-acetyltransferase, EC 2.3.1.30
   Acetyl-CoA + L-Serine ⇌ O-Acetyl-L-serine + CoA  (cytosol)
   Genes: WP_072789040.1

7. Cysteine synthase, EC 2.5.1.65
   O-Acetyl-L-serine + Hydrogen sulfide → Acetate + L-Cysteine + H+  (cytosol)
   Genes: WP_072789050.1 or WP_084660039.1

8. Cysteine synthase, EC 2.5.1.47, 2.5.1.65
   O-Acetyl-L-serine + Hydrogen sulfide → Acetate + L-Cysteine  (cytosol)
   Genes: WP_084660039.1

9. O-acetyl-L-serine sulfhydrylase, EC 2.5.1.47
   O-Acetyl-L-serine + Thiosulfate → Acetate + S-Sulfo-L-cysteine  (cytosol)
   Genes: WP_072791144.1 or WP_084660039.1

Genes: WP_084660039.1, WP_072789976.1, WP_072792344.1, WP_072789050.1, WP_072788124.1, WP_072789040.1, WP_072791144.1